Organism: Prevotella multiformis DSM 16608. Proteins placed by automatic annotation (unreviewed entries).

Member: thymidylate synthase (EC 2.1.1.45). Genes: thyA (HMPREF9141_1794, F0F877)
  dUMP + (6R)-5,10-methylene-5,6,7,8-tetrahydrofolate = 7,8-dihydrofolate + dTMP [RHEA:12104]

Pathway: dTTP biosynthesis (pyrimidine metabolism) in Prevotella multiformis DSM 16608.
